Phosphatidylglycerol biosynthesis in Halarcobacter anaerophilus

Class: Phospholipid metabolism. Proteins placed by automatic annotation (unreviewed entries).

Other members. Genes: CRV06_03880 (A0A4Q0Y5N1)
